Organism: Sorghum bicolor
Source: PlantRegMap
Method: promoter scan with the factor's binding motif, no further support

Genes with the motif in their promoter (337):
Sobic.001G015000, Sobic.001G019300, Sobic.001G025500, Sobic.001G026950, Sobic.001G035100, Sobic.001G040200, Sobic.001G046900, Sobic.001G050000, Sobic.001G058000, Sobic.001G087400, Sobic.001G104800, Sobic.001G108100, Sobic.001G108200, Sobic.001G110000, Sobic.001G116800, Sobic.001G126400, Sobic.001G134800, Sobic.001G158700, Sobic.001G181000, Sobic.001G197901, Sobic.001G207600, Sobic.001G210900, Sobic.001G219300, Sobic.001G224700, Sobic.001G236300,
Sobic.001G245100, Sobic.001G246700, Sobic.001G250300, Sobic.001G254100, Sobic.001G261476, Sobic.001G278000, Sobic.001G280700, Sobic.001G284400, Sobic.001G300000, Sobic.001G303300, Sobic.001G333500, Sobic.001G334200, Sobic.001G341100, Sobic.001G350200, Sobic.001G354100, Sobic.001G376100, Sobic.001G377200, Sobic.001G380500, Sobic.001G385500, Sobic.001G386200, Sobic.001G409850, Sobic.001G411500, Sobic.001G419700, Sobic.001G422900, Sobic.001G425500,
Sobic.001G425600, Sobic.001G434000, Sobic.001G442600, Sobic.001G462300, Sobic.001G488800, Sobic.001G522800, Sobic.002G013400, Sobic.002G018100, Sobic.002G022000, Sobic.002G047800, Sobic.002G051900, Sobic.002G052000, Sobic.002G053350, Sobic.002G055000, Sobic.002G057900, Sobic.002G077600, Sobic.002G078000, Sobic.002G088800, Sobic.002G105000, Sobic.002G110300, Sobic.002G137300, Sobic.002G146000, Sobic.002G154000, Sobic.002G157400, Sobic.002G171600,
Sobic.002G173800, Sobic.002G176450, Sobic.002G186700, Sobic.002G192900, Sobic.002G224700, Sobic.002G228300, Sobic.002G230100, Sobic.002G239300, Sobic.002G243200, Sobic.002G263600, Sobic.002G294900, Sobic.002G296100, Sobic.002G302600, Sobic.002G305000, Sobic.002G306201, Sobic.002G323400, Sobic.002G351700, Sobic.002G361100, Sobic.002G361700, Sobic.002G379100, Sobic.002G382300, Sobic.002G383800, Sobic.002G397700, Sobic.002G408300, Sobic.002G422200,
Sobic.002G426400, Sobic.002G427201, Sobic.002G431100, Sobic.003G002400, Sobic.003G006300, Sobic.003G012900, Sobic.003G017900, Sobic.003G025600, Sobic.003G033400, Sobic.003G059100, Sobic.003G069400, Sobic.003G092800, Sobic.003G113400, Sobic.003G138600, Sobic.003G149100, Sobic.003G155100, Sobic.003G177200, Sobic.003G182300, Sobic.003G188900, Sobic.003G190000, Sobic.003G191200, Sobic.003G198600, Sobic.003G199650, Sobic.003G202100, Sobic.003G226300,
Sobic.003G244900, Sobic.003G260000, Sobic.003G262500, Sobic.003G271700, Sobic.003G285500, Sobic.003G292932, Sobic.003G293500, Sobic.003G306900, Sobic.003G321101, Sobic.003G325800, Sobic.003G344400, Sobic.003G364700, Sobic.003G398900, Sobic.003G414500, Sobic.004G002200, Sobic.004G007100, Sobic.004G008400, Sobic.004G020200, Sobic.004G021800, Sobic.004G021900, Sobic.004G023800, Sobic.004G026700, Sobic.004G047700, Sobic.004G066800, Sobic.004G068300,
Sobic.004G075400, Sobic.004G090600, Sobic.004G096000, Sobic.004G120300, Sobic.004G131600, Sobic.004G147500, Sobic.004G161701, Sobic.004G171300, Sobic.004G171350, Sobic.004G178100, Sobic.004G178200, Sobic.004G186600, Sobic.004G187300, Sobic.004G191300, Sobic.004G202200, Sobic.004G205200, Sobic.004G207000, Sobic.004G207100, Sobic.004G210101, Sobic.004G215650, Sobic.004G230700, Sobic.004G235750, Sobic.004G236300, Sobic.004G236600, Sobic.004G239700,
Sobic.004G258300, Sobic.004G258700, Sobic.004G263500, Sobic.004G270750, Sobic.004G271300, Sobic.004G276800, Sobic.004G283000, Sobic.004G284100, Sobic.004G309000, Sobic.004G314000, Sobic.004G323200, Sobic.004G357500, Sobic.005G008500, Sobic.005G018200, Sobic.005G056000, Sobic.005G064900, Sobic.005G069166, Sobic.005G082200, Sobic.005G090800, Sobic.005G102700, Sobic.005G104001, Sobic.005G117801, Sobic.005G120433, Sobic.005G126600, Sobic.005G132200,
Sobic.005G159200, Sobic.005G172400, Sobic.005G191600, Sobic.005G210100, Sobic.005G226500, Sobic.005G231600, Sobic.006G004800, Sobic.006G012800, Sobic.006G014632, Sobic.006G021100, Sobic.006G028100, Sobic.006G044301, Sobic.006G047400, Sobic.006G067000, Sobic.006G076700, Sobic.006G093600, Sobic.006G112200, Sobic.006G118100, Sobic.006G135500, Sobic.006G147800, Sobic.006G182200, Sobic.006G189000, Sobic.006G202150, Sobic.006G229100, Sobic.006G237500,
Sobic.006G259800, Sobic.006G264300, Sobic.007G006900, Sobic.007G013000, Sobic.007G014800, Sobic.007G017400, Sobic.007G017900, Sobic.007G018200, Sobic.007G018400, Sobic.007G018900, Sobic.007G021600, Sobic.007G027800, Sobic.007G029300, Sobic.007G034550, Sobic.007G035300, Sobic.007G046500, Sobic.007G049200, Sobic.007G068200, Sobic.007G103400, Sobic.007G112600, Sobic.007G119900, Sobic.007G143100, Sobic.007G148400, Sobic.007G152000, Sobic.007G163001,
Sobic.007G173000, Sobic.007G180700, Sobic.007G191700, Sobic.007G216300, Sobic.007G218200, Sobic.007G225700, Sobic.008G004100, Sobic.008G055000, Sobic.008G056100, Sobic.008G070900, Sobic.008G074150, Sobic.008G086700, Sobic.008G088863, Sobic.008G112500, Sobic.008G129700, Sobic.008G130601, Sobic.008G155150, Sobic.008G179700, Sobic.009G009400, Sobic.009G018700, Sobic.009G034600, Sobic.009G036200, Sobic.009G045400, Sobic.009G047600, Sobic.009G058100,
Sobic.009G065400, Sobic.009G082050, Sobic.009G083500, Sobic.009G084000, Sobic.009G095400, Sobic.009G122400, Sobic.009G153333, Sobic.009G153366, Sobic.009G157900, Sobic.009G159700, Sobic.009G161600, Sobic.009G163900, Sobic.009G214300, Sobic.009G214700, Sobic.009G217300, Sobic.009G241100, Sobic.009G256800, Sobic.010G012001, Sobic.010G037701, Sobic.010G050400, Sobic.010G057633, Sobic.010G061300, Sobic.010G073300, Sobic.010G084700, Sobic.010G087500,
Sobic.010G087600, Sobic.010G087800, Sobic.010G090600, Sobic.010G091250, Sobic.010G095200, Sobic.010G095300, Sobic.010G098000, Sobic.010G100600, Sobic.010G100650, Sobic.010G109300, Sobic.010G114800, Sobic.010G122200, Sobic.010G122533, Sobic.010G127200, Sobic.010G128900, Sobic.010G135200, Sobic.010G159300, Sobic.010G166400, Sobic.010G167200, Sobic.010G170000, Sobic.010G219400, Sobic.010G220100, Sobic.010G220900, Sobic.010G230200, Sobic.010G232500,
Sobic.010G241400, Sobic.010G249100, Sobic.010G252100, Sobic.010G256800, Sobic.010G260200, Sobic.K001500, Sobic.K002700, Sobic.K003400, Sobic.K009900, Sobic.K010000, Sobic.K044417, Sobic.K044505

Regulon: Sobic.001G007200 targets
